Biotin biosynthesis in Candidatus Saccharimonas aalborgensis

Genome GCF_000392435.1 (Other_Bacteria); 1 of 8 orthologous groups present.

- UbiE, Ubiquinone/menaquinone biosynthesis C-methylase UbiE/MenG (COG2226): L336_RS03895 (WP_015641911.1, 232 aa)
Not found in this genome: CypX (COG2124), BioW (COG1424), BioF (COG0156), BioA (COG0161), BioD (COG0132), BioB (COG0502), BirA2 (COG0340)
